Beta-ketoadipate pathway in Gordonia humi

Class: Aromatic compound metabolism. Proteins placed by automatic annotation (unreviewed entries).

Sub-pathway: 5-oxo-4,5-dihydro-2-furylacetate from catechol
Step 3 of 3: muconolactone Delta-isomerase (EC 5.3.3.4). Genes: BKA16_000143 (A0A840EQ23), BKA16_004795 (A0A840FDH6)
  (S)-muconolactone = (4,5-dihydro-5-oxofuran-2-yl)-acetate [RHEA:12348]
